L-lysine biosynthesis via AAA pathway in Pyrobaculum oguniense TE7

Class: Amino-acid biosynthesis. Proteins placed by automatic annotation (unreviewed entries).

Sub-pathway: L-alpha-aminoadipate from 2-oxoglutarate
Step 1 of 5: homocitrate synthase (EC 2.3.3.14). Genes: Pogu_0065 (H6Q6D4)
  acetyl-CoA + 2-oxoglutarate + H2O = (2R)-homocitrate + CoA + H(+) [RHEA:12929]

Sub-pathway: L-lysine from L-alpha-aminoadipate (Thermus route)
Step 2 of 5: [amino-group carrier protein]-L-2-aminoadipate 6-kinase (EC 2.7.2.17); [amino-group carrier protein]-L-glutamate 6-kinase (EC 2.7.2.19). Genes: lysZ (Pogu_1379, H6Q927)
  [amino-group carrier protein]-C-terminal-N-(1,4-dicarboxybutan-1-yl)-L-glutamine + ATP = [amino-group carrier protein]-C-terminal-N-(1-carboxy-5-phosphooxy-5-oxopentan-1-yl)-L-glutamine + ADP [RHEA:41944]
  [amino-group carrier protein]-C-terminal-gamma-(L-glutamyl)-L-glutamate + ATP = [amino-group carrier protein]-C-terminal-gamma-(5-phospho-L-glutamyl)-L-glutamate + ADP [RHEA:52632]
Step 3 of 5: [amino-group carrier protein]-6-phospho-L-2-aminoadipate reductase (EC 1.2.1.103); [amino-group carrier protein]-5-phospho-L-glutamate reductase (EC 1.2.1.106). Genes: lysY (Pogu_1380, H6Q949)
  [amino-group carrier protein]-C-terminal-N-(1-carboxy-5-oxopentan-1-yl)-L-glutamine + phosphate + NADP(+) = [amino-group carrier protein]-C-terminal-N-(1-carboxy-5-phosphooxy-5-oxopentan-1-yl)-L-glutamine + NADPH + H(+) [RHEA:41948]
  [amino-group carrier protein]-C-terminal-gamma-(L-glutamyl-5-semialdehyde)-L-glutamate + phosphate + NADP(+) = [amino-group carrier protein]-C-terminal-gamma-(5-phospho-L-glutamyl)-L-glutamate + NADPH + H(+) [RHEA:52668]
Step 4 of 5: [amino group carrier protein]-gamma-(L-lysyl)-L-glutamate aminotransferase (EC 2.6.1.118); [amino-group carrier protein]-gamma-(L-ornithyl)-L-glutamate aminotransferase (EC 2.6.1.124). Genes: lysJ (Pogu_0801, H6Q8A5)
  [amino-group carrier protein]-C-terminal-gamma-(L-lysyl)-L-glutamate + 2-oxoglutarate = [amino-group carrier protein]-C-terminal-N-(1-carboxy-5-oxopentan-1-yl)-L-glutamine + L-glutamate [RHEA:41952]
  [amino-group carrier protein]-C-terminal-gamma-(L-ornithyl)-L-glutamate + 2-oxoglutarate = [amino-group carrier protein]-C-terminal-gamma-(L-glutamyl-5-semialdehyde)-L-glutamate + L-glutamate [RHEA:52672]
Step 5 of 5: [amino group carrier protein]-lysine hydrolase (EC 3.5.1.130); [amino group carrier protein]-ornithine hydrolase (EC 3.5.1.132). Genes: lysK (Pogu_1471, H6QAL8)
  [amino-group carrier protein]-C-terminal-gamma-(L-lysyl)-L-glutamate + H2O = [amino-group carrier protein]-C-terminal-L-glutamate + L-lysine [RHEA:48684]
  [amino-group carrier protein]-C-terminal-gamma-(L-ornithyl)-L-glutamate + H2O = [amino-group carrier protein]-C-terminal-L-glutamate + L-ornithine [RHEA:52676]
